L-proline biosynthesis in Rahnella aquatilis CIP 78.65 = ATCC 33071

Class: Amino-acid biosynthesis. Proteins placed by automatic annotation (unreviewed entries).

Sub-pathway: L-glutamate 5-semialdehyde from L-glutamate
Step 1 of 2: glutamate 5-kinase (EC 2.7.2.11). Genes: proB (Rahaq2_1034, H2IYJ1)
  L-glutamate + ATP = L-glutamyl 5-phosphate + ADP [RHEA:14877]
Step 2 of 2: glutamate-5-semialdehyde dehydrogenase (EC 1.2.1.41). Genes: proA (Rahaq2_1035, H2IYJ2)
  L-glutamate 5-semialdehyde + phosphate + NADP(+) = L-glutamyl 5-phosphate + NADPH + H(+) [RHEA:19541]

Sub-pathway: L-proline from L-glutamate 5-semialdehyde
Step 1 of 1: pyrroline-5-carboxylate reductase (EC 1.5.1.2). Genes: proC (Rahaq2_3628, H2J145)
  L-proline + NADP(+) = (S)-1-pyrroline-5-carboxylate + NADPH + 2 H(+) [RHEA:14109]
  L-proline + NAD(+) = (S)-1-pyrroline-5-carboxylate + NADH + 2 H(+) [RHEA:14105]
